# Purine metabolism - Pseudothermotoga hypogea
KEGG pathway phy00230
Organism: Pseudothermotoga hypogea (Prokaryotes > Bacteria > Thermotogota > Pseudothermotoga)
Projected from a reference pathway through KEGG orthologs, so not all of it need apply to this organism.
Only part of this genome's gene assignments is listed here.
Class: Metabolism > Nucleotide metabolism

## De novo purine biosynthesis, PRPP + glutamine => IMP (module M00048, partly present)
Step 1: 5-Phospho-alpha-D-ribose 1-diphosphate + L-Glutamine => 5-Phosphoribosylamine. 5-Phosphoribosylamine + Diphosphate + L-Glutamate <=> L-Glutamine + 5-Phospho-alpha-D-ribose 1-diphosphate + H2O (R01072, EC 2.4.2.14). Catalysed by amidophosphoribosyltransferase: AJ81_08545.
Step 2: 5-Phosphoribosylamine => 5'-Phosphoribosylglycinamide. ATP + 5-Phosphoribosylamine + Glycine <=> ADP + Orthophosphate + 5'-Phosphoribosylglycinamide (R04144, EC 6.3.4.13). Catalysed by phosphoribosylamine---glycine ligase: AJ81_08565.
Step 3: 5'-Phosphoribosylglycinamide => 5'-Phosphoribosyl-N-formylglycinamide. 10-Formyltetrahydrofolate + 5'-Phosphoribosylglycinamide <=> Tetrahydrofolate + 5'-Phosphoribosyl-N-formylglycinamide (R04325, EC 2.1.2.2). Catalysed by phosphoribosylglycinamide formyltransferase 1: AJ81_08555.
Step 4: 5'-Phosphoribosyl-N-formylglycinamide => 2-(Formamido)-N1-(5'-phosphoribosyl)acetamidine. ATP + 5'-Phosphoribosyl-N-formylglycinamide + L-Glutamine + H2O <=> ADP + Orthophosphate + 2-(Formamido)-N1-(5'-phosphoribosyl)acetamidine + L-Glutamate (R04463, EC 6.3.5.3). Catalysed by phosphoribosylformylglycinamidine synthase subunit PurS: AJ81_08530; phosphoribosylformylglycinamidine synthase subunit PurQ / glutaminase: AJ81_08535; phosphoribosylformylglycinamidine synthase subunit PurL: AJ81_08540.
Step 5: 2-(Formamido)-N1-(5'-phosphoribosyl)acetamidine => Aminoimidazole ribotide. ATP + 2-(Formamido)-N1-(5'-phosphoribosyl)acetamidine <=> ADP + Orthophosphate + Aminoimidazole ribotide (R04208, EC 6.3.3.1). Catalysed by phosphoribosylformylglycinamidine cyclo-ligase: AJ81_08550.
Step 6: Aminoimidazole ribotide => 5-Carboxyamino-1-(5-phospho-D-ribosyl)imidazole. Reaction R07404.
Step 7: 5-Carboxyamino-1-(5-phospho-D-ribosyl)imidazole <=> 1-(5-Phospho-D-ribosyl)-5-amino-4-imidazolecarboxylate (R07405, EC 5.4.99.18). Catalysed by 5-(carboxyamino)imidazole ribonucleotide mutase: AJ81_08520.
Step 8: 1-(5-Phospho-D-ribosyl)-5-amino-4-imidazolecarboxylate <=> 1-(5'-Phosphoribosyl)-5-amino-4-(N-succinocarboxamide)-imidazole. ATP + 1-(5-Phospho-D-ribosyl)-5-amino-4-imidazolecarboxylate + L-Aspartate <=> ADP + Orthophosphate + 1-(5'-Phosphoribosyl)-5-amino-4-(N-succinocarboxamide)-imidazole (R04591, EC 6.3.2.6). Catalysed by phosphoribosylaminoimidazole-succinocarboxamide synthase: AJ81_08525.
Step 9: 1-(5'-Phosphoribosyl)-5-amino-4-(N-succinocarboxamide)-imidazole <=> 1-(5'-Phosphoribosyl)-5-amino-4-imidazolecarboxamide. 1-(5'-Phosphoribosyl)-5-amino-4-(N-succinocarboxamide)-imidazole <=> Fumarate + 1-(5'-Phosphoribosyl)-5-amino-4-imidazolecarboxamide (R04559, EC 4.3.2.2). Catalysed by adenylosuccinate lyase: AJ81_02815.
Step 10: 1-(5'-Phosphoribosyl)-5-amino-4-imidazolecarboxamide => 1-(5'-Phosphoribosyl)-5-formamido-4-imidazolecarboxamide. 10-Formyltetrahydrofolate + 1-(5'-Phosphoribosyl)-5-amino-4-imidazolecarboxamide <=> Tetrahydrofolate + 1-(5'-Phosphoribosyl)-5-formamido-4-imidazolecarboxamide (R04560, EC 2.1.2.3). Catalysed by phosphoribosylaminoimidazolecarboxamide formyltransferase / IMP cyclohydrolase: AJ81_08560.
Step 11: 1-(5'-Phosphoribosyl)-5-formamido-4-imidazolecarboxamide <=> IMP. IMP + H2O <=> 1-(5'-Phosphoribosyl)-5-formamido-4-imidazolecarboxamide (R01127, EC 3.5.4.10). Catalysed by phosphoribosylaminoimidazolecarboxamide formyltransferase / IMP cyclohydrolase: AJ81_08560.

## Guanine ribonucleotide biosynthesis, IMP => GDP,GTP (module M00050, partly present)
Step 1: IMP => Xanthosine 5'-phosphate. IMP + NAD+ + H2O <=> Xanthosine 5'-phosphate + NADH + H+ (R01130, EC 1.1.1.205). Catalysed by IMP dehydrogenase: AJ81_00465.
Step 2: Xanthosine 5'-phosphate => GMP. ATP + Xanthosine 5'-phosphate + Ammonia <=> AMP + Diphosphate + GMP (R01230, EC 6.3.5.2). Catalysed by GMP synthase (glutamine-hydrolysing): AJ81_05550. Alternatively: ATP + Xanthosine 5'-phosphate + L-Glutamine + H2O <=> AMP + Diphosphate + GMP + L-Glutamate (R01231, EC 6.3.5.2). Catalysed by GMP synthase (glutamine-hydrolysing): AJ81_05550.
Step 3: GMP <=> GDP. ATP + GMP <=> ADP + GDP (R00332, EC 2.7.4.8). Catalysed by guanylate kinase: AJ81_01335.
Step 4: GDP <=> GTP. Reaction R00330.

## Adenine ribonucleotide biosynthesis, IMP => ADP,ATP (module M00049, partly present)
Step 1: IMP => N6-(1,2-Dicarboxyethyl)-AMP. GTP + IMP + L-Aspartate <=> GDP + Orthophosphate + N6-(1,2-Dicarboxyethyl)-AMP (R01135, EC 6.3.4.4). Catalysed by adenylosuccinate synthase: AJ81_02810.
Step 2: N6-(1,2-Dicarboxyethyl)-AMP => AMP. N6-(1,2-Dicarboxyethyl)-AMP <=> Fumarate + AMP (R01083, EC 4.3.2.2). Catalysed by adenylosuccinate lyase: AJ81_02815.
Step 3: AMP <=> ADP. ATP + AMP <=> 2 ADP (R00127, EC 2.7.4.3). Catalysed by adenylate kinase: AJ81_00900.
Step 4: ADP <=> ATP. Reaction R00331.

## Guanine ribonucleotide degradation, GMP => Urate (module M00959, partly present)
Step 1: GMP => Guanosine. GMP + H2O <=> Guanosine + Orthophosphate (R01227, EC 3.1.3.5). Catalysed by 5'/3'-nucleotidase: AJ81_07780; 5'-nucleotidase / UDP-sugar diphosphatase: AJ81_08295.
Step 2: Guanosine <=> Guanine. Guanosine + Orthophosphate <=> Guanine + alpha-D-Ribose 1-phosphate (R02147, EC 2.4.2.1). Catalysed by purine-nucleoside phosphorylase: AJ81_10250.
Step 3: Guanine => Xanthine. Reaction R01676.
Step 4: Xanthine => Urate. Reaction R02103 or R02107.

## Further reactions
  IMP => Inosine. IMP + H2O <=> Inosine + Orthophosphate (R01126, EC 3.1.3.5). Catalysed by 5'/3'-nucleotidase: AJ81_07780; 5'-nucleotidase / UDP-sugar diphosphatase: AJ81_08295.
  AMP => Adenosine. AMP + H2O <=> Adenosine + Orthophosphate (R00183, EC 3.1.3.5). Catalysed by 5'/3'-nucleotidase: AJ81_07780; 5'-nucleotidase / UDP-sugar diphosphatase: AJ81_08295.
  Inosine <=> Hypoxanthine. Inosine + Orthophosphate <=> Hypoxanthine + alpha-D-Ribose 1-phosphate (R01863, EC 2.4.2.1). Catalysed by purine-nucleoside phosphorylase: AJ81_10250.
  D-Ribose 5-phosphate => 5-Phospho-alpha-D-ribose 1-diphosphate. ATP + D-Ribose 5-phosphate <=> AMP + 5-Phospho-alpha-D-ribose 1-diphosphate (R01049, EC 2.7.6.1). Catalysed by ribose-phosphate pyrophosphokinase: AJ81_00530.
  1-(5'-Phosphoribosyl)-5-amino-4-imidazolecarboxamide <=> 5-Amino-4-imidazolecarboxyamide. 1-(5'-Phosphoribosyl)-5-amino-4-imidazolecarboxamide + Diphosphate <=> 5-Amino-4-imidazolecarboxyamide + 5-Phospho-alpha-D-ribose 1-diphosphate (R04378, EC 2.4.2.7). Catalysed by adenine phosphoribosyltransferase: AJ81_05145.
  Hypoxanthine => IMP. IMP + Diphosphate <=> Hypoxanthine + 5-Phospho-alpha-D-ribose 1-diphosphate (R01132, EC 2.4.2.8). Catalysed by hypoxanthine phosphoribosyltransferase: AJ81_05815.
  Adenine <=> Deoxyadenosine. Deoxyadenosine + Orthophosphate <=> Adenine + 2-Deoxy-D-ribose 1-phosphate (R02557, EC 2.4.2.1). Catalysed by purine-nucleoside phosphorylase: AJ81_10250.
  dAMP <=> dADP. ATP + dAMP <=> ADP + dADP (R01547, EC 2.7.4.3). Catalysed by adenylate kinase: AJ81_00900.
  dAMP <=> Deoxyadenosine. dAMP + H2O <=> Deoxyadenosine + Orthophosphate (R02088, EC 3.1.3.5). Catalysed by 5'/3'-nucleotidase: AJ81_07780; 5'-nucleotidase / UDP-sugar diphosphatase: AJ81_08295.
  Deoxyinosine <=> Hypoxanthine. Deoxyinosine + Orthophosphate <=> Hypoxanthine + 2-Deoxy-D-ribose 1-phosphate (R02748, EC 2.4.2.1). Catalysed by purine-nucleoside phosphorylase: AJ81_10250.
  AMP <=> Adenine. AMP + Diphosphate <=> Adenine + 5-Phospho-alpha-D-ribose 1-diphosphate (R00190, EC 2.4.2.7). Catalysed by adenine phosphoribosyltransferase: AJ81_05145.
  Adenosine <=> Adenine. Adenosine + Orthophosphate <=> Adenine + alpha-D-Ribose 1-phosphate (R01561, EC 2.4.2.1). Catalysed by purine-nucleoside phosphorylase: AJ81_10250.
  Xanthine => Xanthosine 5'-phosphate. Xanthosine 5'-phosphate + Diphosphate <=> Xanthine + 5-Phospho-alpha-D-ribose 1-diphosphate (R02142, EC 2.4.2.8). Catalysed by hypoxanthine phosphoribosyltransferase: AJ81_05815.
  Xanthosine 5'-phosphate => Xanthosine. Xanthosine 5'-phosphate + H2O <=> Xanthosine + Orthophosphate (R02719, EC 3.1.3.5). Catalysed by 5'/3'-nucleotidase: AJ81_07780; 5'-nucleotidase / UDP-sugar diphosphatase: AJ81_08295.
  Xanthosine <=> Xanthine. Xanthosine + Orthophosphate <=> Xanthine + alpha-D-Ribose 1-phosphate (R02297, EC 2.4.2.1). Catalysed by purine-nucleoside phosphorylase: AJ81_10250.
  Carbamoyl phosphate => HCO3- + Ammonia. ATP + Ammonia + HCO3- <=> ADP + Carbamoyl phosphate + H2O (R00150, EC 2.7.2.2). Catalysed by carbamate kinase: AJ81_07650.
  ADP => dADP. dADP + Thioredoxin disulfide + H2O <=> Thioredoxin + ADP (R02017, EC 1.17.4.1). Catalysed by ribonucleoside-diphosphate reductase alpha chain: AJ81_02775.
  ATP => AMP. ATP + H2O <=> AMP + Diphosphate (R00087, EC 3.6.1.9). Catalysed by nucleoside triphosphate diphosphatase: mazG (AJ81_09615).
  ATP => dATP. ATP + Formate <=> dATP + CO2 + H2O (R11634, EC 1.1.98.6). Catalysed by ribonucleoside-triphosphate reductase (formate): AJ81_00030.
  Guanine => GMP. GMP + Diphosphate <=> Guanine + 5-Phospho-alpha-D-ribose 1-diphosphate (R01229, EC 2.4.2.8). Catalysed by hypoxanthine phosphoribosyltransferase: AJ81_05815.
  GDP => dGDP. dGDP + Thioredoxin disulfide + H2O <=> GDP + Thioredoxin (R02019, EC 1.17.4.1). Catalysed by ribonucleoside-diphosphate reductase alpha chain: AJ81_02775.
  dGTP => dGMP. dGTP + H2O <=> dGMP + Diphosphate (R01855, EC 3.6.1.-). Catalysed by XTP/dITP diphosphohydrolase: AJ81_04165.
  dGMP <=> Deoxyguanosine. dGMP + H2O <=> Deoxyguanosine + Orthophosphate (R01968, EC 3.1.3.5). Catalysed by 5'/3'-nucleotidase: AJ81_07780; 5'-nucleotidase / UDP-sugar diphosphatase: AJ81_08295.
  dGMP <=> dGDP. ATP + dGMP <=> ADP + dGDP (R02090, EC 2.7.4.8). Catalysed by guanylate kinase: AJ81_01335.
  N6-Succino-2-amino-2'-deoxyadenylate => dZMP. N6-Succino-2-amino-2'-deoxyadenylate <=> dZMP + Fumarate (R12851, EC 4.3.2.2). Catalysed by adenylosuccinate lyase: AJ81_02815.
  dZMP => dZDP. dZMP + ATP <=> dZDP + ADP (R12852, EC 2.7.4.8). Catalysed by guanylate kinase: AJ81_01335.
  Deoxyguanosine <=> Guanine. Deoxyguanosine + Orthophosphate <=> Guanine + 2-Deoxy-D-ribose 1-phosphate (R01969, EC 2.4.2.1). Catalysed by purine-nucleoside phosphorylase: AJ81_10250.
  GTP => GMP. GTP + H2O <=> GMP + Diphosphate (R00426, EC 3.6.1.9). Catalysed by nucleoside triphosphate diphosphatase: mazG.
  GTP => Guanosine 3'-diphosphate 5'-triphosphate. ATP + GTP <=> AMP + Guanosine 3'-diphosphate 5'-triphosphate (R00429, EC 2.7.6.5). Catalysed by GTP diphosphokinase / guanosine-3',5'-bis(diphosphate) 3'-diphosphatase: AJ81_07790.
  Guanosine 3'-diphosphate 5'-triphosphate <=> Guanosine 3',5'-bis(diphosphate). Guanosine 3'-diphosphate 5'-triphosphate + H2O <=> Guanosine 3',5'-bis(diphosphate) + Orthophosphate (R03409, EC 3.6.1.11, 3.6.1.40). Catalysed by exopolyphosphatase / guanosine-5'-triphosphate,3'-diphosphate pyrophosphatase: AJ81_06925.
  Guanosine 3',5'-bis(diphosphate) <=> GDP. Guanosine 3',5'-bis(diphosphate) + H2O <=> GDP + Diphosphate (R00336, EC 3.1.7.2). Catalysed by GTP diphosphokinase / guanosine-3',5'-bis(diphosphate) 3'-diphosphatase: AJ81_07790.
  GTP => dGTP. GTP + Formate <=> dGTP + CO2 + H2O (R11633, EC 1.1.98.6). Catalysed by ribonucleoside-triphosphate reductase (formate): AJ81_00030.
  ITP => IMP. ITP + H2O <=> IMP + Diphosphate (R00720, EC 3.6.1.66). Catalysed by XTP/dITP diphosphohydrolase: AJ81_04165; nucleoside triphosphate diphosphatase: mazG.
  ADP-ribose => D-Ribose 5-phosphate. ADP-ribose + H2O <=> AMP + D-Ribose 5-phosphate (R01054, EC 3.6.1.13, 3.6.1.-). Catalysed by ADP-ribose diphosphatase: AJ81_03485.
  alpha-D-Ribose 1-phosphate <=> D-Ribose 5-phosphate (R01057, EC 5.4.2.7). Catalysed by phosphopentomutase: AJ81_01695.
  XTP => Xanthosine 5'-phosphate. XTP + H2O <=> Xanthosine 5'-phosphate + Diphosphate (R02720, EC 3.6.1.66). Catalysed by XTP/dITP diphosphohydrolase: AJ81_04165.
  dITP => 2'-Deoxyinosine 5'-phosphate. dITP + H2O <=> 2'-Deoxyinosine 5'-phosphate + Diphosphate (R03531, EC 3.6.1.66). Catalysed by XTP/dITP diphosphohydrolase: AJ81_04165.
  3'-AMP => Adenosine. 3'-AMP + H2O <=> Adenosine + Orthophosphate (R01562, EC 3.1.3.6). Catalysed by 5'/3'-nucleotidase: AJ81_07780.
  Guanosine 3'-phosphate => Guanosine. Guanosine 3'-phosphate + H2O <=> Guanosine + Orthophosphate (R02148, EC 3.1.3.6). Catalysed by 5'/3'-nucleotidase: AJ81_07780.

## Modules complete in this genome
  PRPP biosynthesis, ribose-5P => PRPP (M00005)
